MapMan bin: RNA biosynthesis > RNA polymerase III-dependent transcription > transcription factor (TFIIIa)
Species: Schrenkiella parvula
Database: MapMan bin assignment (PLAZA 5.0)
Identifier: 15.4.2
Parent bin: RNA biosynthesis > RNA polymerase III-dependent transcription

Genes assigned to this bin (2):
- Sp5g27120
- Sp3g26870
